A KEGG organism pathway
Organism: Chitinophaga agri (Prokaryotes > Bacteria > Bacteroidota > Chitinophaga)
Projected from a reference pathway through KEGG orthologs, so not all of it need apply to this organism.

Interactions and regulation (reference wiring, genes placed by orthology)
- Key: -> activation, -| inhibition, => induced expression, =| repressed expression, --- binding, -+- dissociation, ..> indirect effect, -/- lost interaction, ... state change.
- GWR21_03275 [acrA] group (GWR21_03275 [acrA], GWR21_03455 [acrA], GWR21_05500 [acrA], GWR21_06810 [acrA], GWR21_10435 [acrA], GWR21_17475 [acrA], GWR21_18680 [acrA], GWR21_25245 [acrA], GWR21_25290 [acrA], GWR21_25870 [acrA], GWR21_27930 [acrA], GWR21_28220 [acrA], GWR21_28695 [acrA], GWR21_29300 [acrA], GWR21_29760 [acrA], GWR21_30380 [acrA]) --- GWR21_03270 [acrB] group (GWR21_03270 [acrB], GWR21_03450 [acrB], GWR21_05495 [acrB], GWR21_06815 [acrB], GWR21_10430 [acrB], GWR21_17480 [acrB], GWR21_18675 [acrB], GWR21_25255 [acrB], GWR21_25295 [acrB], GWR21_25875 [acrB], GWR21_27935 [acrB], GWR21_28225 [acrB], GWR21_28700 [acrB], GWR21_29295 [acrB], GWR21_29755 [acrB], GWR21_30375 [acrB])
- the complex of GWR21_03275 [acrA] group + GWR21_03270 [acrB] group --- GWR21_00855 [tolC] group (GWR21_00855 [tolC], GWR21_03280 [tolC], GWR21_03445 [tolC], GWR21_14630 [tolC], GWR21_17485 [tolC], GWR21_18430 [tolC], GWR21_18685 [tolC], GWR21_20370 [tolC], GWR21_21290 [tolC], GWR21_24300 [tolC], GWR21_25210 [tolC], GWR21_25285 [tolC], GWR21_27940 [tolC], GWR21_28215 [tolC], GWR21_29290 [tolC], GWR21_29865 [tolC])
- lpxA -> KDO2-lipid A

Genes
- eptA (GWR21_04040): phosphoethanolamine--lipid [K03760; EC 2.7.8.43]
- GWR21_10700: hypothetical protein [K01448; EC 3.5.1.28]
- GWR21_20750: N-acetylmuramoyl-L-alanine amidase [K01448; EC 3.5.1.28]
- GWR21_09945: trypsin-like serine protease [K04771; EC 3.4.21.107]
- GWR21_17885: PDZ domain-containing protein [K04771; EC 3.4.21.107]
- GWR21_25085: trypsin-like peptidase domain-containing protein [K04771; EC 3.4.21.107]
- GWR21_30075: PDZ domain-containing protein [K04771; EC 3.4.21.107]
- GWR21_03275: efflux RND transporter periplasmic adaptor subunit [K03585]
- GWR21_03455: efflux RND transporter periplasmic adaptor subunit [K03585]
- GWR21_05500: efflux RND transporter periplasmic adaptor subunit [K03585]
- GWR21_06810: efflux RND transporter periplasmic adaptor subunit [K03585]
- GWR21_10435: efflux RND transporter periplasmic adaptor subunit [K03585]
- GWR21_17475: efflux RND transporter periplasmic adaptor subunit [K03585]
- GWR21_18680: efflux RND transporter periplasmic adaptor subunit [K03585]
- GWR21_25245: efflux RND transporter periplasmic adaptor subunit [K03585]
- GWR21_25290: efflux RND transporter periplasmic adaptor subunit [K03585]
- GWR21_25870: efflux RND transporter periplasmic adaptor subunit [K03585]
- GWR21_27930: efflux RND transporter periplasmic adaptor subunit [K03585]
- GWR21_28220: efflux RND transporter periplasmic adaptor subunit [K03585]
- GWR21_28695: efflux RND transporter periplasmic adaptor subunit [K03585]
- GWR21_29300: efflux RND transporter periplasmic adaptor subunit [K03585]
- GWR21_29760: efflux RND transporter periplasmic adaptor subunit [K03585]
- GWR21_30380: efflux RND transporter periplasmic adaptor subunit [K03585]
- GWR21_03270: efflux RND transporter permease subunit [K18138]
- GWR21_03450: efflux RND transporter permease subunit [K18138]
- GWR21_05495: efflux RND transporter permease subunit [K18138]
- GWR21_06815: efflux RND transporter permease subunit [K18138]
- GWR21_10430: efflux RND transporter permease subunit [K18138]
- GWR21_17480: efflux RND transporter permease subunit [K18138]
- GWR21_18675: efflux RND transporter permease subunit [K18138]
- GWR21_25255: efflux RND transporter permease subunit [K18138]
- GWR21_25295: multidrug efflux RND transporter permease subunit [K18138]
- GWR21_25875: efflux RND transporter permease subunit [K18138]
- GWR21_27935: efflux RND transporter permease subunit [K18138]
- GWR21_28225: efflux RND transporter permease subunit [K18138]
- GWR21_28700: efflux RND transporter permease subunit [K18138]
- GWR21_29295: efflux RND transporter permease subunit [K18138]
- GWR21_29755: efflux RND transporter permease subunit [K18138]
- GWR21_30375: efflux RND transporter permease subunit [K18138]
- GWR21_00855: TolC family protein [K12340]
- GWR21_03280: TolC family protein [K12340]
- GWR21_03445: TolC family protein [K12340]
- GWR21_14630: TolC family protein [K12340]
- GWR21_17485: TolC family protein [K12340]
- GWR21_18430: TolC family protein [K12340]
- GWR21_18685: TolC family protein [K12340]
- GWR21_20370: TolC family protein [K12340]
- GWR21_21290: TolC family protein [K12340]
- GWR21_24300: TolC family protein [K12340]
- GWR21_25210: TolC family protein [K12340]
- GWR21_25285: TolC family protein [K12340]
- GWR21_27940: TolC family protein [K12340]
- GWR21_28215: TolC family protein [K12340]
- GWR21_29290: TolC family protein [K12340]
- GWR21_29865: TolC family protein [K12340]
- lpxA (GWR21_21905): acyl-ACP--UDP-N-acetylglucosamine O-acyltransferase [K00677; EC 2.3.1.129]
- GWR21_22910: lysylphosphatidylglycerol synthetase family protein [K14205; EC 2.3.2.3]

Name of this pathway: Cationic antimicrobial peptide (CAMP) resistance - Chitinophaga agri
KEGG pathway chih01503
Class: Human Diseases > Drug resistance: antimicrobial
